CTP biosynthesis via de novo pathway in Methanosarcina vacuolata Z-761

Class: Pyrimidine metabolism. Proteins placed by automatic annotation (unreviewed entries).

Sub-pathway: UDP from UMP (UMPK route)
Step 1 of 1: UMP kinase (EC 2.7.4.22). Genes: pyrH (MSVAZ_0365, A0A0E3Q2Q4)
  UMP + ATP = UDP + ADP [RHEA:24400]

Sub-pathway: CTP from UDP
Step 2 of 2: CTP synthase (glutamine hydrolyzing) (EC 6.3.4.2). Genes: pyrG (MSVAZ_2287, A0A0E3LHN0)
  UTP + L-glutamine + ATP + H2O = CTP + L-glutamate + ADP + phosphate + 2 H(+) [RHEA:26426]
  UTP + NH4(+) + ATP = CTP + ADP + phosphate + 2 H(+) [RHEA:16597]
  L-glutamine + H2O = L-glutamate + NH4(+) [RHEA:15889]
